Citrate cycle (TCA cycle) - Pseudalkalibacillus nanhaiensis
KEGG pathway pnh00020
Organism: Pseudalkalibacillus nanhaiensis (Prokaryotes > Bacteria > Bacilli > Pseudalkalibacillus)
The steps and any description are KEGG's general ones. This genome's genes are matched to them by orthology.
Only part of this genome's gene assignments is listed here.
Class: Metabolism > Carbohydrate metabolism

## Citrate cycle, first carbon oxidation, oxaloacetate => 2-oxoglutarate (module M00010, complete in this genome)
Step 1: Oxaloacetate + Acetyl-CoA <=> Citrate. Citrate + CoA <=> Acetyl-CoA + H2O + Oxaloacetate (R00351, EC 2.3.3.5). Catalysed by 2-methylcitrate synthase: citZ (V1497_13870).
Step 2: Citrate <=> Isocitrate. Citrate <=> cis-Aconitate + H2O (R01325, EC 4.2.1.3). Catalysed by aconitate hydratase A / 2-methylisocitrate dehydratase: acnA (V1497_09010). Then: Isocitrate <=> cis-Aconitate + H2O (R01900, EC 4.2.1.3). Catalysed by aconitate hydratase A / 2-methylisocitrate dehydratase: acnA. Alternatively: Citrate <=> Isocitrate (R01324, EC 4.2.1.3). Catalysed by aconitate hydratase A / 2-methylisocitrate dehydratase: acnA.
Step 3: Isocitrate => 2-Oxoglutarate. Isocitrate + NADP+ <=> Oxalosuccinate + NADPH + H+ (R01899, EC 1.1.1.42). Catalysed by isocitrate dehydrogenase: icd (V1497_13865). Then: Oxalosuccinate <=> 2-Oxoglutarate + CO2 (R00268, EC 1.1.1.42). Catalysed by isocitrate dehydrogenase: icd. Alternatively: Isocitrate + NADP+ <=> 2-Oxoglutarate + CO2 + NADPH + H+ (R00267, EC 1.1.1.42). Catalysed by isocitrate dehydrogenase: icd.

## Citrate cycle, second carbon oxidation, 2-oxoglutarate => oxaloacetate (module M00011, complete in this genome)
Step 1: 2-Oxoglutarate + Enzyme N6-(lipoyl)lysine => [Dihydrolipoyllysine-residue succinyltransferase] S-succinyldihydrolipoyllysine. Reaction R00621 then R03316 or R01700.
Step 2: [Dihydrolipoyllysine-residue succinyltransferase] S-succinyldihydrolipoyllysine <=> Succinyl-CoA + Enzyme N6-(dihydrolipoyl)lysine. Succinyl-CoA + Enzyme N6-(dihydrolipoyl)lysine <=> CoA + [Dihydrolipoyllysine-residue succinyltransferase] S-succinyldihydrolipoyllysine (R02570, EC 2.3.1.61). Catalysed by 2-oxoglutarate dehydrogenase E2 component (dihydrolipoamide succinyltransferase): odhB (V1497_10385).
Step 3: Enzyme N6-(dihydrolipoyl)lysine <=> Enzyme N6-(lipoyl)lysine. Enzyme N6-(dihydrolipoyl)lysine + NAD+ <=> Enzyme N6-(lipoyl)lysine + NADH + H+ (R07618, EC 1.8.1.4). Catalysed by dihydrolipoyl dehydrogenase: lpdA (V1497_03920), lpdA (V1497_07440), lpdA (V1497_11645).
Step 4: Succinyl-CoA <=> Succinate. ATP + Succinate + CoA <=> ADP + Orthophosphate + Succinyl-CoA (R00405, EC 6.2.1.5). Catalysed by succinyl-CoA synthetase alpha subunit: sucD (V1497_08210); succinyl-CoA synthetase beta subunit: sucC (V1497_08205).
Step 5: Succinate <=> Fumarate. Quinone + Succinate <=> Hydroquinone + Fumarate (R02164, EC 1.3.5.1). Catalysed by succinate dehydrogenase flavoprotein subunit: sdhA (V1497_13605); succinate dehydrogenase iron-sulfur subunit: sdhB (V1497_13600).
Step 6: Fumarate <=> (S)-Malate. Reaction R01082.
Step 7: (S)-Malate <=> Oxaloacetate. (S)-Malate + NAD+ <=> Oxaloacetate + NADH + H+ (R00342, EC 1.1.1.37). Catalysed by malate dehydrogenase: mdh (V1497_05680), mdh (V1497_13860).

## Further reactions
  Pyruvate + Thiamin diphosphate => 2-(alpha-Hydroxyethyl)thiamine diphosphate. Pyruvate + Thiamin diphosphate <=> 2-(alpha-Hydroxyethyl)thiamine diphosphate + CO2 (R00014, EC 1.2.4.1). Catalysed by pyruvate dehydrogenase E1 component subunit alpha: pdhA (V1497_03905), pdhA (V1497_07425); pyruvate dehydrogenase E1 component subunit beta: V1497_03910.
  2-(alpha-Hydroxyethyl)thiamine diphosphate + Enzyme N6-(lipoyl)lysine <=> [Dihydrolipoyllysine-residue acetyltransferase] S-acetyldihydrolipoyllysine + Thiamin diphosphate (R03270, EC 1.2.4.1). Catalysed by pyruvate dehydrogenase E1 component subunit alpha: pdhA; pyruvate dehydrogenase E1 component subunit beta: V1497_03910.
  Oxaloacetate => Phosphoenolpyruvate. ATP + Oxaloacetate <=> ADP + Phosphoenolpyruvate + CO2 (R00341, EC 4.1.1.49). Catalysed by phosphoenolpyruvate carboxykinase (ATP): pckA (V1497_14500).
  Pyruvate => Oxaloacetate. ATP + Pyruvate + HCO3- <=> ADP + Orthophosphate + Oxaloacetate (R00344, EC 6.4.1.1). Catalysed by pyruvate carboxylase: pyc (V1497_07570).

## Modules complete in this genome
  Citrate cycle, first carbon oxidation, oxaloacetate => 2-oxoglutarate (M00010)
  Citrate cycle, second carbon oxidation, 2-oxoglutarate => oxaloacetate (M00011)
  Gluconeogenesis, oxaloacetate => fructose-6P (M00003)
